Organism: Caballeronia telluris. Proteins placed by automatic annotation (unreviewed entries).

Sub-pathway: N-formimidoyl-L-glutamate from L-histidine
Step 1 of 3: histidine ammonia-lyase (EC 4.3.1.3). Genes: hutH (AWB66_03186, A0A158IPS1)
  L-histidine = trans-urocanate + NH4(+) [RHEA:21232]
Step 2 of 3: urocanate hydratase (EC 4.2.1.49). Genes: hutU (AWB66_03165, A0A158ILS9)
  4-imidazolone-5-propanoate = trans-urocanate + H2O [RHEA:13101]
Step 3 of 3: imidazolonepropionase (EC 3.5.2.7). Genes: hutI (AWB66_03166, A0A158IQQ3)
  4-imidazolone-5-propanoate + H2O = N-formimidoyl-L-glutamate [RHEA:23660]

Sub-pathway: L-glutamate from N-formimidoyl-L-glutamate (hydrolase route)
Step 1 of 1: formimidoylglutamase (EC 3.5.3.8). Genes: hutG (AWB66_05074, A0A158K2Y7)
  N-formimidoyl-L-glutamate + H2O = formamide + L-glutamate [RHEA:22492]

Pathway: L-histidine degradation into L-glutamate (amino-acid degradation) in Caballeronia telluris.
